L-alanine degradation via dehydrogenase pathway in Sanguibacter gelidistatuariae

Class: Amino-acid degradation. Proteins placed by automatic annotation (unreviewed entries).

Sub-pathway: NH(3) and pyruvate from L-alanine
Step 1 of 1: alanine dehydrogenase (EC 1.4.1.1). Genes: SAMN05216410_3106 (A0A1G6TI95)
  L-alanine + NAD(+) + H2O = pyruvate + NH4(+) + NADH + H(+) [RHEA:18405]
